Oxidative phosphorylation - Christiangramia fulva
KEGG pathway grs00190
Organism: Christiangramia fulva (Prokaryotes > Bacteria > Bacteroidota > Christiangramia)
The steps and any description are KEGG's general ones. This genome's genes are matched to them by orthology.
Class: Metabolism > Energy metabolism

[Reactions]
  Succinate + Quinone => Fumarate + Hydroquinone. Quinone + Succinate <=> Hydroquinone + Fumarate (R02164, EC 1.3.5.1). Catalysed by succinate dehydrogenase flavoprotein subunit: C7S20_06660; succinate dehydrogenase iron-sulfur subunit: C7S20_06655; succinate dehydrogenase cytochrome b subunit: C7S20_06665.
  Ubiquinone + NADH + H+ => Ubiquinol + NAD+. Ubiquinone + NADH + H+ + 4 H+ <=> Ubiquinol + NAD+ + 4 H+ (R11945, EC 7.1.1.2). Catalysed by NADH-quinone oxidoreductase subunit A: C7S20_15420; NADH-quinone oxidoreductase subunit B: C7S20_03485; NADH-quinone oxidoreductase subunit D: C7S20_03495; NADH-quinone oxidoreductase subunit H: C7S20_03500, C7S20_15430; NADH-quinone oxidoreductase subunit I: C7S20_03505; NADH-quinone oxidoreductase subunit J: C7S20_15435; NADH-quinone oxidoreductase subunit L: C7S20_03520, C7S20_15445; NADH-quinone oxidoreductase subunit M: C7S20_03525, C7S20_15450; NADH-quinone oxidoreductase subunit N: C7S20_03530, C7S20_15455; NAD(P)H-quinone oxidoreductase subunit 3: C7S20_03480; NAD(P)H-quinone oxidoreductase subunit 4L: C7S20_03515, C7S20_15440.

[Other genes on the map]
  C7S20_03245: cytochrome C oxidase subunit III [K00406]
  C7S20_03250: CcoQ/FixQ family Cbb3-type cytochrome c oxidase assembly chaperone [K00407]
  C7S20_03255: cytochrome C oxidase Cbb3 [K15862; EC 7.1.1.9]
  C7S20_03695: F0F1 ATP synthase subunit beta [K02112; EC 7.1.2.2, 7.2.2.1]
  C7S20_03700: F0F1 ATP synthase subunit epsilon [K02114]
  C7S20_03715: F0F1 ATP synthase subunit A [K02108]
  C7S20_03720: F0F1 ATP synthase subunit C [K02110]
  C7S20_03725: F0F1 ATP synthase subunit B [K02109]
  C7S20_03730: F0F1 ATP synthase subunit alpha [K02111; EC 7.1.2.2, 7.2.2.1]
  C7S20_03735: F0F1 ATP synthase subunit gamma [K02115]
  C7S20_04205: hypothetical protein [K02114]
  C7S20_04210: F0F1 ATP synthase subunit beta [K02112; EC 7.1.2.2, 7.2.2.1]
  atpB (C7S20_06070): ATP synthase F0 subunit A [K02108]
  atpE (C7S20_06075): ATP synthase F0 subunit C [K02110]
  atpF (C7S20_06080): ATP synthase F0 subunit B [K02109]
  atpH (C7S20_06085): ATP synthase F1 subunit delta [K02113]
  C7S20_06090: F0F1 ATP synthase subunit alpha [K02111; EC 7.1.2.2, 7.2.2.1]
  atpG (C7S20_06095): ATP synthase F1 subunit gamma [K02115]
  C7S20_08510: cytochrome C oxidase subunit II [K02275; EC 7.1.1.9]
  C7S20_08515: cytochrome c oxidase subunit I [K02274; EC 7.1.1.9]
  cyoE (C7S20_08600): protoheme IX farnesyltransferase [K02257; EC 2.5.1.141]
  C7S20_08605: cytochrome oxidase subunit III [K02276; EC 7.1.1.9]
  C7S20_08610: cytochrome oxidase subunit III [K02276; EC 7.1.1.9]
  C7S20_08615: cytochrome C oxidase subunit IV [K02277; EC 7.1.1.9]
  C7S20_09390: inorganic pyrophosphatase [K01507; EC 3.6.1.1]
  C7S20_11450: heme A synthase [K02259; EC 1.17.99.9]
  C7S20_12795: cytochrome ubiquinol oxidase subunit I [K00425; EC 7.1.1.7]
  C7S20_12800: cytochrome BD ubiquinol oxidase subunit II [K00426; EC 7.1.1.7]
  C7S20_13020: FAD-dependent oxidoreductase [K03885; EC 1.6.5.9]
  ppk1 (C7S20_13190): polyphosphate kinase 1 [K00937; EC 2.7.4.1]
  ppk1 (C7S20_14520): polyphosphate kinase 1 [K00937; EC 2.7.4.1]
  C7S20_15850: cytochrome B6 [K00412]
  C7S20_15855: (2Fe-2S)-binding protein [K03886; EC 7.1.1.8]
  C7S20_15870: hypothetical protein [K02276; EC 7.1.1.9]
  ctaD (C7S20_15875): cytochrome c oxidase subunit I [K02274; EC 7.1.1.9]
  coxB (C7S20_15880): cytochrome c oxidase subunit II [K02275; EC 7.1.1.9]
  C7S20_18925: cytochrome-c oxidase [K00405]
  C7S20_18930: cytochrome oxidase subunit I [K00404; EC 7.1.1.9]

[Compounds on the reference map, across all species]
H2O; ATP; NAD+; NADH; Oxygen; ADP; Orthophosphate; Diphosphate; Succinate; H+; Fumarate; Triphosphate

[Modules complete in this genome]
  Cytochrome c oxidase, cbb3-type (M00156)
  Cytochrome c oxidase, prokaryotes (M00155)
  F-type ATPase, prokaryotes and chloroplasts (M00157)
